Regulon: Pavir.5KG682500 targets (part 2 of 10)
Species: Panicum virgatum
Database: PlantRegMap

Genes with the motif in their promoter, continued:
Pavir.J151700 Pavir.4KG307300 Pavir.2KG140400 Pavir.3KG397900 Pavir.8KG269700 Pavir.5NG433000 Pavir.3NG192700 Pavir.6NG101800 Pavir.8KG102100 Pavir.5KG758500 Pavir.2NG111300 Pavir.3KG118500 Pavir.J435900 Pavir.4KG175700 Pavir.J495400 Pavir.5KG215900 Pavir.9NG366100 Pavir.9KG596600 Pavir.3KG302000 Pavir.1KG154000 Pavir.2KG107800 Pavir.6NG207700 Pavir.9KG034100 Pavir.9NG846100 Pavir.2NG013700
Pavir.1KG296900 Pavir.5NG345900 Pavir.5NG031400 Pavir.J373400 Pavir.8KG200100 Pavir.1NG145400 Pavir.7KG204900 Pavir.7NG225900 Pavir.9NG539800 Pavir.9NG307300 Pavir.4NG156100 Pavir.7KG162300 Pavir.3KG363900 Pavir.4KG070600 Pavir.5NG456600 Pavir.3NG257100 Pavir.2NG298800 Pavir.1KG333700 Pavir.2KG118500 Pavir.5KG345500 Pavir.6NG308100 Pavir.5NG637700 Pavir.4NG041500 Pavir.2NG188300 Pavir.3KG471500
Pavir.1NG221700 Pavir.6KG001200 Pavir.1NG440900 Pavir.6NG054700 Pavir.8NG174400 Pavir.9KG099400 Pavir.J453400 Pavir.5NG502200 Pavir.2NG117200 Pavir.8NG075700 Pavir.9NG348500 Pavir.9KG497600 Pavir.7NG211300 Pavir.9NG835000 Pavir.4NG328600 Pavir.2KG002600 Pavir.4KG281100 Pavir.3KG530200 Pavir.2KG148400 Pavir.8KG023000 Pavir.5KG033500 Pavir.J770900 Pavir.1KG330900 Pavir.6NG120400 Pavir.J432900
Pavir.3KG499800 Pavir.6KG173000 Pavir.1NG394300 Pavir.5NG156000 Pavir.7NG403800 Pavir.4KG257900 Pavir.6NG178600 Pavir.6NG009300 Pavir.2KG095300 Pavir.6KG212800 Pavir.9KG178600 Pavir.5NG552600 Pavir.8KG293300 Pavir.5NG534200 Pavir.2NG520100 Pavir.2NG579400 Pavir.2NG178700 Pavir.9NG219000 Pavir.1NG326600 Pavir.1KG039300 Pavir.2KG494900 Pavir.2KG204900 Pavir.9KG390200 Pavir.1KG314400 Pavir.3KG458300
Pavir.8NG043800 Pavir.J134200 Pavir.9NG564700 Pavir.1NG487100 Pavir.6NG144400 Pavir.6NG171500 Pavir.6NG137800 Pavir.J449100 Pavir.8KG335400 Pavir.3KG460600 Pavir.2KG305900 Pavir.5KG320800 Pavir.4NG271100 Pavir.9KG236700 Pavir.3KG504700 Pavir.7NG426700 Pavir.2NG230400 Pavir.J603600 Pavir.2NG018200 Pavir.2NG450500 Pavir.3KG486600 Pavir.7NG078200 Pavir.9NG040900 Pavir.7KG356700 Pavir.1KG163800
Pavir.4KG396000 Pavir.J550200 Pavir.9NG243000 Pavir.2KG091100 Pavir.1NG424700 Pavir.1NG042700 Pavir.J236900 Pavir.1NG124800 Pavir.9KG204500 Pavir.1KG366100 Pavir.8NG226400 Pavir.1NG306300 Pavir.J124100 Pavir.4NG247400 Pavir.J408300 Pavir.2KG073600 Pavir.3KG099400 Pavir.4NG200400 Pavir.3KG179200 Pavir.1NG288000 Pavir.4NG322700 Pavir.9NG382300 Pavir.9KG563600 Pavir.J190300 Pavir.7KG301700
Pavir.J485200 Pavir.6KG067500 Pavir.8NG264100 Pavir.J344600 Pavir.3KG059800 Pavir.8NG223300 Pavir.J021300 Pavir.5KG338000 Pavir.9NG518400 Pavir.8KG172600 Pavir.6NG268600 Pavir.1NG008100 Pavir.1KG250900 Pavir.4KG247600 Pavir.2NG190000 Pavir.3KG249300 Pavir.5KG515100 Pavir.3KG092000 Pavir.5NG217800 Pavir.5NG263300 Pavir.9NG463300 Pavir.9NG406300 Pavir.6KG314100 Pavir.1KG174100 Pavir.5KG306100
Pavir.1KG256400 Pavir.6NG192900 Pavir.J739600 Pavir.2NG324800 Pavir.4KG384800 Pavir.9NG705400 Pavir.9KG208300 Pavir.7KG329400 Pavir.J544300 Pavir.6KG138100 Pavir.6NG306300 Pavir.4KG162100 Pavir.5KG714400 Pavir.3NG263100 Pavir.9KG289700 Pavir.8NG167100 Pavir.9NG056500 Pavir.7NG031600 Pavir.1KG408900 Pavir.9NG335300 Pavir.3KG394000 Pavir.J207700 Pavir.5NG343600 Pavir.1KG208300 Pavir.9NG333900
Pavir.4NG257700 Pavir.9KG134800 Pavir.8NG182800 Pavir.9NG584800 Pavir.J270800 Pavir.5NG011100 Pavir.J381200 Pavir.2NG144600 Pavir.1NG443500 Pavir.9KG540900 Pavir.7NG323900 Pavir.9KG599300 Pavir.1KG553400 Pavir.9NG727400 Pavir.3KG445800 Pavir.2NG543000 Pavir.7NG249500 Pavir.2NG264800 Pavir.3KG423500 Pavir.4KG311200 Pavir.8NG093100 Pavir.J392500 Pavir.6NG279600 Pavir.2NG401300 Pavir.7NG215300
Pavir.2NG333600 Pavir.6KG325200 Pavir.4KG216500 Pavir.9KG592300 Pavir.1KG005800 Pavir.3KG298200 Pavir.9KG050600 Pavir.7NG408400 Pavir.4NG312700 Pavir.J179800 Pavir.5NG419900 Pavir.6NG084500 Pavir.3NG242000 Pavir.4KG164500 Pavir.1KG515600 Pavir.4KG083400 Pavir.2KG348700 Pavir.6KG269200 Pavir.3KG093300 Pavir.7NG362600 Pavir.4KG022600 Pavir.5KG241200 Pavir.2KG365300 Pavir.1NG140900 Pavir.9KG199800
Pavir.9NG279100 Pavir.5KG213400 Pavir.7KG390200 Pavir.2KG043000 Pavir.3KG368600 Pavir.1NG122800 Pavir.J679000 Pavir.2NG458700 Pavir.6KG253700 Pavir.8KG146500 Pavir.6KG075300 Pavir.7KG173300 Pavir.5NG634700 Pavir.2KG405900 Pavir.7KG244400 Pavir.8NG244300 Pavir.5NG118700 Pavir.3KG097500 Pavir.6KG124200 Pavir.1KG529000 Pavir.2KG315800 Pavir.8KG020700 Pavir.5KG209300 Pavir.9NG172000 Pavir.5KG045300
Pavir.J052700 Pavir.6NG172900 Pavir.1NG150000 Pavir.J565600 Pavir.5NG084900 Pavir.3KG172000 Pavir.9NG313200 Pavir.5NG095500 Pavir.3KG092400 Pavir.5KG135200 Pavir.5KG163300 Pavir.J520400 Pavir.6KG035300 Pavir.4KG196000 Pavir.5KG781400 Pavir.1NG137400 Pavir.2NG504900 Pavir.9KG161900 Pavir.2NG316100 Pavir.9NG113800 Pavir.6NG167300 Pavir.1KG541000 Pavir.9KG275200 Pavir.3KG296700 Pavir.J481000
Pavir.1NG056600 Pavir.8NG183100 Pavir.6KG263400 Pavir.9KG429200 Pavir.9NG258700 Pavir.4KG016100 Pavir.2NG013200 Pavir.4KG335700 Pavir.5KG545000 Pavir.7NG440500 Pavir.1KG297100 Pavir.4KG300500 Pavir.7NG043600 Pavir.6NG001600 Pavir.6NG218300 Pavir.6NG055900 Pavir.6KG111800 Pavir.2KG328000 Pavir.9KG171800 Pavir.2KG502200 Pavir.9NG801500 Pavir.1KG281600 Pavir.2KG286600 Pavir.9KG176400 Pavir.6KG270700
Pavir.7NG040200 Pavir.J437300 Pavir.7KG256600 Pavir.4NG093400 Pavir.7KG424300 Pavir.9KG566900 Pavir.3KG084000 Pavir.8NG295000 Pavir.J751900 Pavir.8KG294100 Pavir.5NG421200 Pavir.4KG301800 Pavir.2KG056200 Pavir.5NG337700 Pavir.5NG003000 Pavir.1KG294200 Pavir.J063700 Pavir.7NG010100 Pavir.J685000 Pavir.2KG327200 Pavir.1KG159000 Pavir.7KG139500 Pavir.J287700 Pavir.6NG283200 Pavir.6NG223900
Pavir.5NG413900 Pavir.5KG199300 Pavir.J129900 Pavir.1KG041600 Pavir.5KG743500 Pavir.3NG017500 Pavir.5NG050400 Pavir.5NG116600 Pavir.1NG498000 Pavir.1KG341800 Pavir.J757800 Pavir.7KG289800 Pavir.9NG351700 Pavir.7NG419200 Pavir.1NG275400 Pavir.2KG578600 Pavir.9KG009200 Pavir.1KG044000 Pavir.3NG105000 Pavir.3KG035800 Pavir.7KG206400 Pavir.J690000 Pavir.2KG166400 Pavir.5NG382400 Pavir.5NG062700
Pavir.1NG014000 Pavir.2NG202000 Pavir.3KG375100 Pavir.6NG283600 Pavir.2KG356600 Pavir.2NG553400 Pavir.7KG260300 Pavir.9NG458300 Pavir.J601700 Pavir.6NG024600 Pavir.8KG399800 Pavir.1KG537700 Pavir.4KG136600 Pavir.7NG404000 Pavir.3NG089500 Pavir.1NG343200 Pavir.7KG259100 Pavir.1KG220800 Pavir.6NG282100 Pavir.9NG624200 Pavir.1NG386500 Pavir.6NG221500 Pavir.8KG312700 Pavir.5NG383000 Pavir.5NG246300
Pavir.6NG241900 Pavir.6KG392100 Pavir.9NG325900 Pavir.5KG069300 Pavir.6KG054500 Pavir.J786200 Pavir.7KG404000 Pavir.3NG147700 Pavir.8NG115700 Pavir.1NG029800 Pavir.4KG162300 Pavir.2KG486400 Pavir.J617700 Pavir.5NG041400 Pavir.2KG190500 Pavir.1KG330300 Pavir.2KG085500 Pavir.5KG479500 Pavir.5KG459400 Pavir.5NG330100 Pavir.8NG279900 Pavir.2NG134400 Pavir.7NG370900 Pavir.7KG259200 Pavir.5KG177800
Pavir.9NG700800 Pavir.4KG098400 Pavir.5NG277500 Pavir.5KG474100 Pavir.4NG254900 Pavir.5NG293900 Pavir.7NG438200 Pavir.7NG381600 Pavir.5NG446300 Pavir.5KG314700 Pavir.J345000 Pavir.8KG053300 Pavir.6KG075000 Pavir.J371000 Pavir.5NG067700 Pavir.2KG088100 Pavir.8NG293200 Pavir.7KG088100 Pavir.5NG129700 Pavir.9NG175300 Pavir.2KG139200 Pavir.5NG136100 Pavir.J539300 Pavir.1KG373700 Pavir.8KG017600
Pavir.9NG100800 Pavir.4KG369500 Pavir.9NG326900 Pavir.3KG142800 Pavir.2NG526600 Pavir.9NG488100 Pavir.9KG301700 Pavir.1KG083400 Pavir.8KG064400 Pavir.5NG459700 Pavir.5KG540900 Pavir.J005600 Pavir.9KG570100 Pavir.8KG306600 Pavir.J636900 Pavir.3KG418700 Pavir.8NG271600 Pavir.J759300 Pavir.5KG492400 Pavir.7NG326300 Pavir.8KG035700 Pavir.9KG163700 Pavir.5NG331200 Pavir.2KG543600 Pavir.7NG078300
Pavir.J288800 Pavir.7NG280200 Pavir.2KG309500 Pavir.3NG214400 Pavir.1KG480700 Pavir.7KG266700 Pavir.4KG308300 Pavir.3NG064900 Pavir.7NG348600 Pavir.J591200 Pavir.6KG227900 Pavir.5NG002100 Pavir.6KG240700 Pavir.1KG184800 Pavir.2NG213900 Pavir.6KG036000 Pavir.5NG504800 Pavir.9NG444700 Pavir.3KG370600 Pavir.3NG036800 Pavir.7NG142200 Pavir.1KG513600 Pavir.1KG078400 Pavir.J608100 Pavir.1KG477800
Pavir.4KG347100 Pavir.J621400 Pavir.1NG208000 Pavir.6KG250500 Pavir.6NG010600 Pavir.2NG301200 Pavir.2KG169800 Pavir.7NG361800 Pavir.2NG340000 Pavir.8NG315300 Pavir.7NG221300 Pavir.1NG547300 Pavir.3KG479300 Pavir.7KG345700 Pavir.7KG369100 Pavir.3KG123200 Pavir.7KG323200 Pavir.2NG165100 Pavir.6NG050200 Pavir.1NG105000 Pavir.5NG397600 Pavir.2NG408200 Pavir.6NG236300 Pavir.5NG244200 Pavir.9KG330100
Pavir.4NG039100 Pavir.5KG711800 Pavir.1NG453900 Pavir.8KG334400 Pavir.9NG262600 Pavir.7NG417200 Pavir.J078300 Pavir.J205000 Pavir.7NG134400 Pavir.3KG149100 Pavir.5NG331500 Pavir.2KG460600 Pavir.1NG278200 Pavir.5NG159500 Pavir.J141400 Pavir.5KG574200 Pavir.1NG537800 Pavir.6NG025300 Pavir.2NG283600 Pavir.4KG117600 Pavir.1KG481200 Pavir.3KG157000 Pavir.1KG446100 Pavir.2NG033700 Pavir.5NG103500
Pavir.8KG391000 Pavir.7NG337000 Pavir.7KG261100 Pavir.3KG554700 Pavir.1KG324400 Pavir.1NG051900 Pavir.4NG305200 Pavir.1KG299100 Pavir.2NG382700 Pavir.4KG158900 Pavir.7NG140700 Pavir.4KG153100 Pavir.8NG213600 Pavir.7NG417300 Pavir.9NG370500 Pavir.7KG080900 Pavir.5NG162700 Pavir.J244500 Pavir.1KG305400 Pavir.7KG007100 Pavir.5NG153400 Pavir.6NG351500 Pavir.7KG163200 Pavir.1NG386700 Pavir.4KG313100
Pavir.5KG048700 Pavir.J629600 Pavir.9NG535800 Pavir.9KG188100 Pavir.4NG233800 Pavir.3KG060900 Pavir.7NG301500 Pavir.2NG475500 Pavir.3KG340500 Pavir.5NG515200 Pavir.1KG014400 Pavir.4KG011200 Pavir.1KG117100 Pavir.9KG582200 Pavir.2NG447200 Pavir.9NG152500 Pavir.3KG370100 Pavir.5KG743300 Pavir.6NG365800 Pavir.9NG607100 Pavir.5NG050800 Pavir.4KG184100 Pavir.8KG023100 Pavir.7KG311500 Pavir.3KG079800
Pavir.1NG175400 Pavir.5NG584300 Pavir.7KG228300 Pavir.2NG343700 Pavir.5NG295000 Pavir.J038100 Pavir.5KG513300 Pavir.9NG115000 Pavir.7NG073100 Pavir.1NG520100 Pavir.7NG296100 Pavir.2KG053900 Pavir.J385600 Pavir.2NG296200 Pavir.2KG587800 Pavir.3NG319100 Pavir.9KG638100 Pavir.2NG314000 Pavir.8NG188100 Pavir.3KG087400 Pavir.J040400 Pavir.1NG335000 Pavir.1KG415500 Pavir.5KG481800 Pavir.7NG258000
Pavir.1NG071000 Pavir.5KG777000 Pavir.6NG223200 Pavir.5KG344800 Pavir.2NG533400 Pavir.8KG158400 Pavir.1NG352700 Pavir.4NG301800 Pavir.6NG115900 Pavir.2KG377400 Pavir.J167500 Pavir.9NG796700 Pavir.9NG826000 Pavir.7KG367500 Pavir.J719900 Pavir.6NG046700 Pavir.J500200 Pavir.4NG144100 Pavir.3KG415400 Pavir.4NG208900 Pavir.5NG035100 Pavir.9NG111800 Pavir.5NG208900 Pavir.3KG031000 Pavir.1NG271300
Pavir.1KG110700 Pavir.J374800 Pavir.5KG667600 Pavir.3KG352400 Pavir.1NG350200 Pavir.5NG533100 Pavir.9KG523200 Pavir.3KG129000 Pavir.9KG125900 Pavir.1KG423500 Pavir.2KG018100 Pavir.2KG263200 Pavir.4KG091300 Pavir.2NG619900 Pavir.5KG600300 Pavir.9KG260400 Pavir.6NG061800 Pavir.2KG595500 Pavir.J093500 Pavir.7KG123100 Pavir.9KG640700 Pavir.9NG748500 Pavir.4KG221300 Pavir.2KG087300 Pavir.8NG059200
Pavir.6KG372600 Pavir.5NG184700 Pavir.3NG307600 Pavir.7KG260700 Pavir.9NG307700 Pavir.1KG257500 Pavir.2KG305300 Pavir.7KG188900 Pavir.1KG081600 Pavir.3KG177300 Pavir.9NG234300 Pavir.J276200 Pavir.J646200 Pavir.4KG382300 Pavir.1NG412800 Pavir.3KG125000 Pavir.5KG385500 Pavir.5KG537400 Pavir.3NG291200 Pavir.1KG459300 Pavir.4KG291000 Pavir.2NG593700 Pavir.5KG341900 Pavir.3KG156700 Pavir.9KG222800
Pavir.1NG467200 Pavir.3KG301800 Pavir.2KG186000 Pavir.9NG235100 Pavir.9KG119300 Pavir.1KG174000 Pavir.9NG488400 Pavir.2NG065300 Pavir.4KG159100 Pavir.5KG125400 Pavir.9NG470200 Pavir.8NG036900 Pavir.9NG066300 Pavir.8KG311100 Pavir.9KG410200 Pavir.5KG539700 Pavir.3KG405900 Pavir.J518100 Pavir.4KG036900 Pavir.5NG145800 Pavir.2NG322700 Pavir.3KG211200 Pavir.5NG434300 Pavir.1NG294700 Pavir.3NG176100
Pavir.3KG209800 Pavir.J103300 Pavir.8KG334100 Pavir.3NG302800 Pavir.3KG396900 Pavir.9NG596400 Pavir.9KG597800 Pavir.9NG201700 Pavir.J157700 Pavir.9NG220800 Pavir.6NG207500 Pavir.9KG244300 Pavir.5KG233500 Pavir.5NG409900 Pavir.5NG016600 Pavir.6KG344800 Pavir.1NG343300 Pavir.1KG280500 Pavir.4NG284200 Pavir.5KG393400 Pavir.J476500 Pavir.1NG289600 Pavir.3KG157100 Pavir.1NG077600 Pavir.7NG389600
Pavir.8NG209500 Pavir.8NG063900 Pavir.J584800 Pavir.5NG239100 Pavir.5KG486300 Pavir.8NG120400 Pavir.5NG243600 Pavir.3NG271600 Pavir.3KG513400 Pavir.1KG328600 Pavir.5NG075500 Pavir.8KG091700 Pavir.2NG616100 Pavir.7KG360200 Pavir.5KG323100 Pavir.5KG620400 Pavir.5NG438800 Pavir.6KG205800 Pavir.2NG547900 Pavir.2NG444800 Pavir.1KG244700 Pavir.7KG408200 Pavir.5NG574800 Pavir.9NG401300 Pavir.6NG127400
Pavir.8KG369000 Pavir.5NG441100 Pavir.9NG145100 Pavir.3NG204800 Pavir.8NG032200 Pavir.8NG009500 Pavir.2NG091900 Pavir.7NG153800 Pavir.1KG556800 Pavir.5NG194100 Pavir.5KG314500 Pavir.2KG349100 Pavir.6KG020000 Pavir.5NG443600 Pavir.3KG051800 Pavir.9KG632300 Pavir.7KG005800 Pavir.6NG350700 Pavir.5KG230900 Pavir.9NG050100 Pavir.7KG132200 Pavir.9KG356700 Pavir.9NG648000 Pavir.9NG263300 Pavir.7NG308300
Pavir.8KG332600 Pavir.1NG081900 Pavir.4KG258300 Pavir.3KG494700 Pavir.9NG748700 Pavir.9KG393800 Pavir.9NG547700 Pavir.6KG151400 Pavir.9NG727700 Pavir.5NG135700 Pavir.6KG352300 Pavir.9NG251700 Pavir.8KG067400 Pavir.2KG100100 Pavir.3NG046200 Pavir.7KG154500 Pavir.8NG073300 Pavir.1KG536800 Pavir.J355400 Pavir.3KG247800 Pavir.9KG540800 Pavir.J791000 Pavir.4KG105600 Pavir.5KG583900 Pavir.1KG535300
Pavir.9KG207700 Pavir.2NG366000 Pavir.8KG200600 Pavir.4NG026000 Pavir.J036300 Pavir.3KG310800 Pavir.7KG367400 Pavir.3KG189800 Pavir.3KG128300 Pavir.1KG191500 Pavir.2KG268300 Pavir.6NG339800 Pavir.3NG169300 Pavir.1KG093600 Pavir.3KG291500 Pavir.2KG002300 Pavir.8NG137200 Pavir.9NG577000 Pavir.9NG834400 Pavir.4KG059500 Pavir.5NG251400 Pavir.9KG228800 Pavir.1KG479700 Pavir.2KG033200 Pavir.2NG567800
Pavir.2KG297000 Pavir.1KG387900 Pavir.5NG033100 Pavir.4KG203300 Pavir.9NG128400 Pavir.8KG366200 Pavir.2NG629100 Pavir.2NG646200 Pavir.7KG424600 Pavir.1NG439800 Pavir.2KG508900 Pavir.1KG085900 Pavir.2KG563300 Pavir.9NG091400 Pavir.8KG284400 Pavir.8KG271500 Pavir.9NG110300 Pavir.7KG181100 Pavir.6KG238600 Pavir.5NG399300 Pavir.2KG117300 Pavir.J444300 Pavir.4NG174100 Pavir.1NG524500 Pavir.8KG052300
Pavir.J739100 Pavir.2KG422300 Pavir.1NG030900 Pavir.9NG003200 Pavir.5NG503000 Pavir.1NG203300 Pavir.2NG551900 Pavir.4KG344800 Pavir.2KG356900 Pavir.4NG221500 Pavir.4KG312300 Pavir.2NG010200 Pavir.6KG317400 Pavir.2KG066400 Pavir.8NG280100 Pavir.5KG380500 Pavir.4KG177300 Pavir.9KG572900 Pavir.7KG432900 Pavir.7NG078500 Pavir.J077700 Pavir.6NG247900 Pavir.7NG134200 Pavir.2KG044300 Pavir.6KG128800
Pavir.2NG204000 Pavir.5NG286900 Pavir.J197000 Pavir.7KG406000 Pavir.J132000 Pavir.7NG011900 Pavir.5KG485000 Pavir.9NG803000 Pavir.8NG178900 Pavir.3KG003500 Pavir.1NG026300 Pavir.1KG280000 Pavir.6KG278100 Pavir.9NG340000 Pavir.J231100 Pavir.9NG325200 Pavir.6KG006900 Pavir.2NG319400 Pavir.3NG230900 Pavir.1KG043700 Pavir.8NG211500 Pavir.6KG044200 Pavir.5NG450200 Pavir.5KG112700 Pavir.7NG106900
Pavir.1NG523500 Pavir.5KG368700 Pavir.2KG498400 Pavir.5NG570800 Pavir.2KG051100 Pavir.9NG742000 Pavir.9NG352400 Pavir.8NG230300 Pavir.2KG396400 Pavir.1NG107700 Pavir.2NG061200 Pavir.9KG078300 Pavir.4NG223500 Pavir.6NG098600 Pavir.5KG353200 Pavir.3KG448500 Pavir.4KG171400 Pavir.8KG285000 Pavir.5NG093400 Pavir.6KG271400 Pavir.1NG430600 Pavir.2NG489000 Pavir.7NG181100 Pavir.4NG334400 Pavir.5NG453600
Pavir.1NG006200 Pavir.3NG270000 Pavir.8NG010300 Pavir.6NG072500 Pavir.2KG054300 Pavir.4NG004800 Pavir.5KG512800 Pavir.9KG489700 Pavir.3NG258800 Pavir.3NG088900 Pavir.2KG384800 Pavir.4NG089100 Pavir.7NG247000 Pavir.1NG222000 Pavir.5KG006600 Pavir.J671300 Pavir.2NG233700 Pavir.1NG139200 Pavir.1KG040200 Pavir.5NG108800 Pavir.5NG563300 Pavir.7KG278500 Pavir.1KG215100 Pavir.4KG364600 Pavir.5KG782000
Pavir.8NG286900 Pavir.2NG381200 Pavir.7KG233100 Pavir.3KG502700 Pavir.6KG339200 Pavir.8NG068200 Pavir.9NG172200 Pavir.2KG509600 Pavir.5NG484000 Pavir.4KG269400 Pavir.4NG103500 Pavir.1NG557800 Pavir.6NG334500 Pavir.9NG349800 Pavir.5KG605400 Pavir.7KG412100 Pavir.J550800 Pavir.4KG050100 Pavir.2NG634300 Pavir.8KG218700 Pavir.3NG285600 Pavir.3KG505900 Pavir.3NG037100 Pavir.5KG427300 Pavir.4NG032100
Pavir.5NG022800 Pavir.4NG059800 Pavir.7KG326600 Pavir.7KG146000 Pavir.2NG235400 Pavir.3KG029900 Pavir.7KG244300 Pavir.7NG205200 Pavir.4KG377300 Pavir.6KG362000 Pavir.9NG454100 Pavir.3NG293600 Pavir.4NG344500 Pavir.3KG156800 Pavir.5NG392400 Pavir.J688300 Pavir.4NG023000 Pavir.2NG473800 Pavir.6KG106100 Pavir.3NG261400 Pavir.3NG161100 Pavir.8NG037000 Pavir.9NG806400 Pavir.8NG030500 Pavir.5KG388100
Pavir.1NG478800 Pavir.2KG442300 Pavir.8NG027600 Pavir.1NG057700 Pavir.9NG518500 Pavir.9NG045200 Pavir.2NG409900 Pavir.6NG319100 Pavir.7KG233000 Pavir.9NG092000 Pavir.4NG010100 Pavir.6NG252500 Pavir.8NG090400 Pavir.2NG417300 Pavir.4NG157500 Pavir.2KG517400 Pavir.1KG141500 Pavir.3KG573800 Pavir.1NG262400 Pavir.4KG024800 Pavir.J160100 Pavir.5NG407800 Pavir.3KG133700 Pavir.2NG201500 Pavir.2NG318800
Pavir.9KG220300 Pavir.6NG103900 Pavir.7NG397300 Pavir.5NG011000 Pavir.2KG283500 Pavir.6KG223500 Pavir.5KG594900 Pavir.6NG026000 Pavir.3NG107600 Pavir.9KG412200 Pavir.5KG009500 Pavir.1KG076700 Pavir.5NG355400 Pavir.6NG038600 Pavir.5KG062200 Pavir.1KG254900 Pavir.5NG457500 Pavir.6KG307700 Pavir.9NG655800 Pavir.4NG250100 Pavir.2KG003300 Pavir.4NG108600 Pavir.6NG145500 Pavir.8NG019100 Pavir.2NG375300
Pavir.J401800 Pavir.J513300 Pavir.8KG082600 Pavir.3NG099700 Pavir.9KG363100 Pavir.9KG111600 Pavir.9NG765300 Pavir.7KG419200 Pavir.J251800 Pavir.6NG112800 Pavir.J352500 Pavir.9NG053900 Pavir.9KG109300 Pavir.3KG530700 Pavir.1NG061800 Pavir.5NG540300 Pavir.1KG300300 Pavir.9NG110800 Pavir.2NG215600 Pavir.9KG130700 Pavir.J129600 Pavir.1KG058900 Pavir.2NG060800 Pavir.7NG328100 Pavir.7KG180200
Pavir.2NG594900 Pavir.J310900 Pavir.5NG634300 Pavir.3KG523500 Pavir.5KG082300 Pavir.9KG542000 Pavir.2NG112700 Pavir.3KG197900 Pavir.5KG604700 Pavir.3NG241800 Pavir.J156500 Pavir.1NG068800 Pavir.4NG159800 Pavir.1KG489800 Pavir.5KG698400 Pavir.5NG055500 Pavir.J732800 Pavir.J291300 Pavir.J304800 Pavir.8NG108400 Pavir.1KG129100 Pavir.9KG260800 Pavir.1NG397900 Pavir.2NG231600 Pavir.9NG336700
Pavir.9KG421000 Pavir.1KG061400 Pavir.J080900 Pavir.1NG349400 Pavir.9KG481800 Pavir.5KG430100 Pavir.2KG057100 Pavir.J536400 Pavir.2NG309800 Pavir.J205800 Pavir.1KG497400 Pavir.1KG039000 Pavir.2NG305900 Pavir.3NG284600 Pavir.7KG005600 Pavir.5KG529300 Pavir.6NG284300 Pavir.J267200 Pavir.9KG587900 Pavir.5NG150400 Pavir.8NG008900 Pavir.5KG007100 Pavir.2NG401200 Pavir.9KG252000 Pavir.2NG597000
Pavir.1NG213400 Pavir.1KG143400 Pavir.5KG138800 Pavir.5KG723200 Pavir.5KG657300 Pavir.2KG154200 Pavir.7NG214700 Pavir.6KG031800 Pavir.4KG151800 Pavir.1KG180300 Pavir.2KG523700 Pavir.3KG119800 Pavir.J470800 Pavir.5KG650800 Pavir.2NG593900 Pavir.8KG395500 Pavir.5NG118000 Pavir.1KG021400 Pavir.9KG357600 Pavir.6NG329200 Pavir.9KG249600 Pavir.8NG046100 Pavir.5NG528400 Pavir.6NG131800 Pavir.5NG456700
Pavir.2KG339300 Pavir.7KG218200 Pavir.4NG073200 Pavir.5NG008100 Pavir.5NG622100 Pavir.9KG505400 Pavir.5KG500600 Pavir.4NG245900 Pavir.3KG009600 Pavir.1KG313100 Pavir.7KG152800 Pavir.7KG325800 Pavir.9KG047700 Pavir.4KG258000 Pavir.5NG503900 Pavir.9NG054700 Pavir.5KG426600 Pavir.6NG103600 Pavir.7NG159600 Pavir.4NG023400 Pavir.1KG508500 Pavir.7KG062000 Pavir.9NG710600 Pavir.J599200 Pavir.4NG030300
Pavir.1KG220400 Pavir.4KG281700 Pavir.8KG258100 Pavir.5KG585700 Pavir.8NG021900 Pavir.9NG478700 Pavir.8KG092700 Pavir.2KG350300 Pavir.6NG270000 Pavir.2KG434500 Pavir.4NG013100 Pavir.9NG033600 Pavir.6KG069400 Pavir.5KG068400 Pavir.4NG018800 Pavir.2KG213300 Pavir.2NG185500 Pavir.5NG571900 Pavir.3KG153900 Pavir.J212700 Pavir.1NG459500 Pavir.6NG096200 Pavir.8KG322500 Pavir.7NG121000 Pavir.6NG274500
Pavir.6NG024000 Pavir.5NG091700 Pavir.J488700 Pavir.1NG446500 Pavir.3NG259000 Pavir.5NG536900 Pavir.9KG596300 Pavir.2KG332900 Pavir.2NG006600 Pavir.3NG241500 Pavir.7NG099500 Pavir.J620800 Pavir.1NG025400 Pavir.9KG592100 Pavir.9NG423000 Pavir.5KG129900 Pavir.7NG053000 Pavir.6NG349900 Pavir.9KG095900 Pavir.1NG101400 Pavir.1NG555000 Pavir.9NG530900 Pavir.5NG479600 Pavir.6NG284700 Pavir.9KG232300
Pavir.6NG016100 Pavir.5KG704700 Pavir.1NG467900 Pavir.J502800 Pavir.3KG575200 Pavir.8KG284500 Pavir.J168500 Pavir.9NG396500 Pavir.9NG031600 Pavir.9NG019600 Pavir.1KG110000 Pavir.7NG317900 Pavir.2KG472400 Pavir.1KG176100 Pavir.2KG245000 Pavir.8NG064400 Pavir.4KG161200 Pavir.5NG413700 Pavir.2NG483100 Pavir.5KG574700 Pavir.3NG181900 Pavir.9NG368200 Pavir.9NG270400 Pavir.4KG228500 Pavir.3NG086100
Pavir.4KG177700 Pavir.3KG302900 Pavir.2KG061200 Pavir.1KG127800 Pavir.3KG284700 Pavir.3KG452400 Pavir.8NG044500 Pavir.1NG108600 Pavir.9NG791500 Pavir.6KG268300 Pavir.6NG036900 Pavir.5KG692300 Pavir.5KG521800 Pavir.2NG093200 Pavir.9NG582900 Pavir.4KG026500 Pavir.2KG074700 Pavir.7KG350300 Pavir.3NG116000 Pavir.2KG423600 Pavir.7KG162200 Pavir.1KG292000 Pavir.7NG107100 Pavir.9KG016700 Pavir.9KG291300
Pavir.6KG150000 Pavir.J655900 Pavir.3NG043200 Pavir.4NG120100 Pavir.6NG306200 Pavir.5NG572300 Pavir.7NG163300 Pavir.J735900 Pavir.4KG349700 Pavir.2KG113600 Pavir.6KG157000 Pavir.9KG484100 Pavir.5NG297900 Pavir.5NG458600 Pavir.5KG746400 Pavir.5NG575600 Pavir.J274300 Pavir.2KG498600 Pavir.2NG252000 Pavir.J374600 Pavir.3NG179000 Pavir.5KG475400 Pavir.2NG557700 Pavir.4KG366800 Pavir.4NG212400
Pavir.3KG025600 Pavir.3KG244000 Pavir.2KG365400 Pavir.2NG002000 Pavir.9KG490800 Pavir.4KG097500 Pavir.J278000 Pavir.2KG126400 Pavir.5NG357000 Pavir.1NG194800 Pavir.1NG536500 Pavir.8NG116400 Pavir.4NG155500 Pavir.3KG016600 Pavir.7NG367500 Pavir.1KG409700 Pavir.2NG095700 Pavir.9KG315000 Pavir.4KG222700 Pavir.2NG319800 Pavir.1KG284600 Pavir.J036800 Pavir.3KG452000 Pavir.7KG418500 Pavir.8KG078600
Pavir.J031100 Pavir.5KG740000 Pavir.5KG008300 Pavir.7KG342200 Pavir.4KG397600 Pavir.4NG250500 Pavir.7NG192400 Pavir.1NG541400 Pavir.3KG128600 Pavir.1NG115200 Pavir.3NG013800 Pavir.5NG245900 Pavir.2KG105500 Pavir.8NG242900 Pavir.9KG314800 Pavir.1NG202600 Pavir.9NG438800 Pavir.1KG260200 Pavir.2KG153900 Pavir.6NG164500 Pavir.2NG291900 Pavir.4KG005500 Pavir.1NG287800 Pavir.5KG444100 Pavir.4KG025100
Pavir.4NG288700 Pavir.2NG591300 Pavir.9NG119900 Pavir.9NG390400 Pavir.6KG173400 Pavir.5KG144800 Pavir.1KG241800 Pavir.5KG661500 Pavir.8KG094900 Pavir.8NG069900 Pavir.1NG002500 Pavir.2NG491800 Pavir.2NG191500 Pavir.5KG015700 Pavir.5NG146100 Pavir.1NG041800 Pavir.6NG263600 Pavir.7KG069700 Pavir.J125800 Pavir.5NG198200 Pavir.6NG354300 Pavir.6KG105200 Pavir.6KG293500 Pavir.7KG181300 Pavir.6KG027500
Pavir.2KG073800 Pavir.5NG002500 Pavir.6NG092100 Pavir.1KG416600 Pavir.J264900 Pavir.2NG480700 Pavir.7NG272000 Pavir.6NG116000 Pavir.2KG053100 Pavir.9NG500200 Pavir.2NG513000 Pavir.1KG544100 Pavir.9NG689900 Pavir.5KG548800 Pavir.3KG343300 Pavir.3NG214000 Pavir.1NG497800 Pavir.6KG192500 Pavir.9NG682200 Pavir.7NG108600 Pavir.3KG394500 Pavir.J517600 Pavir.2NG511400 Pavir.J214000 Pavir.9NG098500
Pavir.5KG554000 Pavir.8KG099500 Pavir.2NG108300 Pavir.7NG077400 Pavir.1KG366400 Pavir.2KG437300 Pavir.9NG830000 Pavir.3KG466800 Pavir.J696000 Pavir.J448200 Pavir.4NG139900 Pavir.6KG394800 Pavir.J619400 Pavir.9KG108100 Pavir.5KG116100 Pavir.7KG104000 Pavir.J278200 Pavir.4NG179600 Pavir.7NG351800 Pavir.1NG404200 Pavir.5KG098700 Pavir.J580100 Pavir.7NG420400 Pavir.7KG306400 Pavir.7NG143800
Pavir.7NG322600 Pavir.5NG490300 Pavir.1KG069600 Pavir.7NG372000 Pavir.J452200 Pavir.2NG395100 Pavir.7NG056400 Pavir.2KG301600 Pavir.7KG082700 Pavir.J158500 Pavir.1NG209000 Pavir.5NG344400 Pavir.5KG004300 Pavir.6KG129700 Pavir.J326200 Pavir.J126900 Pavir.9NG724400 Pavir.5KG047500 Pavir.1NG004100 Pavir.9KG431900 Pavir.9NG067700 Pavir.J775900 Pavir.9KG156600 Pavir.J147300 Pavir.9KG333800
Pavir.9NG629400 Pavir.5KG272900 Pavir.6KG298000 Pavir.1KG163400 Pavir.3KG145500 Pavir.6NG084600 Pavir.9NG667400 Pavir.9KG353900 Pavir.2NG138800 Pavir.2NG493200 Pavir.7NG199300 Pavir.7KG321300 Pavir.1NG454000 Pavir.6KG318200 Pavir.3KG441700 Pavir.7KG289100 Pavir.9KG168900 Pavir.5KG237900 Pavir.5KG777500 Pavir.6KG104500 Pavir.3KG544100 Pavir.3KG382500 Pavir.5NG534600 Pavir.2NG077100 Pavir.2NG470400
Pavir.3NG305800 Pavir.1NG044200 Pavir.5NG031600 Pavir.5NG546100 Pavir.4NG027700 Pavir.9NG001600 Pavir.4NG016900 Pavir.1KG287200 Pavir.4NG267000 Pavir.1KG309400 Pavir.J402600 Pavir.2KG056300 Pavir.3KG311100 Pavir.7KG254900 Pavir.3KG444800 Pavir.7NG201200 Pavir.5KG531200 Pavir.4KG327300 Pavir.J619800 Pavir.4NG068700 Pavir.2KG000200 Pavir.1KG182600 Pavir.5NG258400 Pavir.9NG021000 Pavir.2KG127800
Pavir.9KG115900 Pavir.3NG215600 Pavir.1NG438900 Pavir.5NG307700 Pavir.4KG380700 Pavir.9NG460600 Pavir.J353600 Pavir.3NG156500 Pavir.3KG032100 Pavir.9NG840600 Pavir.2NG381600 Pavir.1KG095500 Pavir.J757300 Pavir.3KG226800 Pavir.1KG276600 Pavir.9KG555100 Pavir.1NG522800 Pavir.4KG340500 Pavir.2KG487400 Pavir.5KG413900 Pavir.5KG780900 Pavir.9KG350600 Pavir.5KG365100 Pavir.J387100 Pavir.5NG501300
Pavir.8KG002800 Pavir.3KG369900 Pavir.J172600 Pavir.6KG333300 Pavir.4NG294200 Pavir.7NG116500 Pavir.8NG309100 Pavir.9KG311300 Pavir.5NG507000 Pavir.9KG016900 Pavir.5KG598700 Pavir.3KG317300 Pavir.5KG312400 Pavir.7NG046500 Pavir.9KG585500 Pavir.7KG301000 Pavir.5NG600800 Pavir.2KG571900 Pavir.7KG342800 Pavir.7NG064000 Pavir.8KG396300 Pavir.9KG644300 Pavir.2KG586000 Pavir.9NG435800 Pavir.5KG124900
Pavir.5KG632700 Pavir.4NG020900 Pavir.1KG100200 Pavir.9KG538700 Pavir.9NG306400 Pavir.5KG424700 Pavir.2KG566400 Pavir.9KG483500 Pavir.9KG065700 Pavir.5KG656800 Pavir.4KG107600 Pavir.8KG095000 Pavir.4KG383200 Pavir.6KG280100 Pavir.4KG055600 Pavir.9NG835700 Pavir.4KG336000 Pavir.2NG211600 Pavir.9NG525100 Pavir.9KG427200 Pavir.2KG084100 Pavir.4KG091200 Pavir.8NG244700 Pavir.3KG300300 Pavir.2NG643900
Pavir.9NG515700 Pavir.J756700 Pavir.9KG519200 Pavir.9KG029900 Pavir.3KG538200 Pavir.5KG224600 Pavir.5KG217900 Pavir.7KG025400 Pavir.8NG106600 Pavir.3KG064100 Pavir.6KG024700 Pavir.5NG035300 Pavir.8NG198900 Pavir.2KG408100 Pavir.J005900 Pavir.3NG270100 Pavir.1KG080300 Pavir.4NG044200 Pavir.2NG421000 Pavir.3KG477500 Pavir.7KG050400 Pavir.5NG408400 Pavir.J269100 Pavir.5NG346000 Pavir.9NG406600
Pavir.5KG359500 Pavir.7KG066900 Pavir.2NG397300 Pavir.3KG504100 Pavir.5KG650100 Pavir.3KG490300 Pavir.1NG460300 Pavir.9NG583500 Pavir.8KG107000 Pavir.1KG030600 Pavir.5NG606000 Pavir.6KG365300 Pavir.9KG036000 Pavir.J597900 Pavir.J072500 Pavir.1KG372300 Pavir.2KG117800 Pavir.J555300 Pavir.7NG172400 Pavir.4NG043800 Pavir.4NG342100 Pavir.1NG219200 Pavir.9NG326600 Pavir.7KG280000 Pavir.7NG202400
Pavir.5KG753800 Pavir.4NG110300 Pavir.5NG278900 Pavir.7NG170100 Pavir.9NG553900 Pavir.J432800 Pavir.6NG236000 Pavir.9NG127500 Pavir.J607300 Pavir.5KG437100 Pavir.4NG074100 Pavir.4NG295300 Pavir.6NG206100 Pavir.3KG242700 Pavir.2KG239100 Pavir.4KG199400 Pavir.6NG331300 Pavir.9KG245200 Pavir.4NG235400 Pavir.7NG224700 Pavir.1KG181700 Pavir.7NG392200 Pavir.4KG165100 Pavir.3NG266000 Pavir.9NG190200
